# Terpenoid backbone biosynthesis - Corynebacterium xerosis
KEGG pathway cxe00900
Organism: Corynebacterium xerosis (Prokaryotes > Bacteria > Actinomycetota > Corynebacterium)
Projected from a reference pathway through KEGG orthologs, so not all of it need apply to this organism.
Class: Metabolism > Metabolism of terpenoids and polyketides

Terpenoids, also known as isoprenoids, are a large class of natural products consisting of isoprene (C5) units. There are two biosynthetic pathways, the mevalonate pathway and the non-mevalonate pathway or the MEP/DOXP pathway, for the terpenoid building blocks: isopentenyl diphosphate (IPP) and dimethylallyl diphosphate (DMAPP). The action of prenyltransferases then generates higher-order building blocks: geranyl diphosphate (GPP), farsenyl diphosphate (FPP), and geranylgeranyl diphosphate (GGPP), which are the precursors of monoterpenoids (C10), sesquiterpenoids (C15), and diterpenoids (C20), respectively. Condensation of these building blocks gives rise to the precursors of sterols (C30) and carotenoids (C40). The MEP/DOXP pathway is absent in higher animals and fungi, but in green plants the MEP/DOXP and mevalonate pathways co-exist in separate cellular compartments. The MEP/DOXP pathway, operating in the plastids, is responsible for the formation of essential oil monoterpenes and linalyl acetate, some sesquiterpenes, diterpenes, and carotenoids and phytol. The mevalonate pathway, operating in the cytosol, gives rise to triterpenes, sterols, and most sesquiterpenes.

[C5 isoprenoid biosynthesis, non-mevalonate pathway (module M00096, partly present)]
Step 1: D-Glyceraldehyde 3-phosphate + Pyruvate <=> 1-Deoxy-D-xylulose 5-phosphate. Pyruvate + D-Glyceraldehyde 3-phosphate <=> 1-Deoxy-D-xylulose 5-phosphate + CO2 (R05636, EC 2.2.1.7). Catalysed by 1-deoxy-D-xylulose-5-phosphate synthase: dxs (FOB82_11565).
Step 2: 1-Deoxy-D-xylulose 5-phosphate => 2-C-Methyl-D-erythritol 4-phosphate. 2-C-Methyl-D-erythritol 4-phosphate + NADP+ <=> 1-Deoxy-D-xylulose 5-phosphate + NADPH + H+ (R05688, EC 1.1.1.267). Catalysed by 1-deoxy-D-xylulose-5-phosphate reductoisomerase: FOB82_10895.
Step 3: 2-C-Methyl-D-erythritol 4-phosphate => 4-(Cytidine 5'-diphospho)-2-C-methyl-D-erythritol. 2-C-Methyl-D-erythritol 4-phosphate + CTP <=> 4-(Cytidine 5'-diphospho)-2-C-methyl-D-erythritol + Diphosphate (R05633, EC 2.7.7.60). Catalysed by 2-C-methyl-D-erythritol 4-phosphate cytidylyltransferase: FOB82_03950.
Step 4: 4-(Cytidine 5'-diphospho)-2-C-methyl-D-erythritol => 2-Phospho-4-(cytidine 5'-diphospho)-2-C-methyl-D-erythritol. 4-(Cytidine 5'-diphospho)-2-C-methyl-D-erythritol + ATP <=> 2-Phospho-4-(cytidine 5'-diphospho)-2-C-methyl-D-erythritol + ADP (R05634, EC 2.7.1.148). Catalysed by 4-diphosphocytidyl-2-C-methyl-D-erythritol kinase: FOB82_02495.
Step 5: 2-Phospho-4-(cytidine 5'-diphospho)-2-C-methyl-D-erythritol => 2-C-Methyl-D-erythritol 2,4-cyclodiphosphate. 2-Phospho-4-(cytidine 5'-diphospho)-2-C-methyl-D-erythritol <=> 2-C-Methyl-D-erythritol 2,4-cyclodiphosphate + CMP (R05637, EC 4.6.1.12). Catalysed by 2-C-methyl-D-erythritol 2,4-cyclodiphosphate synthase: FOB82_03945.
Step 6: 2-C-Methyl-D-erythritol 2,4-cyclodiphosphate => 1-Hydroxy-2-methyl-2-butenyl 4-diphosphate. 2-C-Methyl-D-erythritol 2,4-cyclodiphosphate + 2 Reduced ferredoxin <=> 1-Hydroxy-2-methyl-2-butenyl 4-diphosphate + H2O + 2 Oxidized ferredoxin (R08689, EC 1.17.7.1). Catalysed by (E)-4-hydroxy-3-methylbut-2-enyl-diphosphate synthase: ispG (FOB82_10905). Alternatively: 1-Hydroxy-2-methyl-2-butenyl 4-diphosphate + H2O + Oxidized flavodoxin <=> 2-C-Methyl-D-erythritol 2,4-cyclodiphosphate + Reduced flavodoxin (R10859, EC 1.17.7.3). Catalysed by (E)-4-hydroxy-3-methylbut-2-enyl-diphosphate synthase: ispG.
Step 7: 1-Hydroxy-2-methyl-2-butenyl 4-diphosphate => Isopentenyl diphosphate. 1-Hydroxy-2-methyl-2-butenyl 4-diphosphate + 2 Reduced ferredoxin + 2 H+ <=> Isopentenyl diphosphate + 2 Oxidized ferredoxin + H2O (R05884, EC 1.17.7.4). Catalysed by 4-hydroxy-3-methylbut-2-en-1-yl diphosphate reductase: FOB82_01790.
Step 8: Isopentenyl diphosphate <=> Dimethylallyl diphosphate. Reaction R01123. No gene is listed for this step.

[C10-C20 isoprenoid biosynthesis, bacteria (module M00364, partly present)]
Step 1: Dimethylallyl diphosphate + Isopentenyl diphosphate => Geranyl diphosphate. Dimethylallyl diphosphate + Isopentenyl diphosphate <=> Diphosphate + Geranyl diphosphate (R01658, EC 2.5.1.1). Catalysed by geranylgeranyl diphosphate synthase, type I: FOB82_00770.
Step 2: Geranyl diphosphate + Isopentenyl diphosphate => trans,trans-Farnesyl diphosphate. Geranyl diphosphate + Isopentenyl diphosphate <=> Diphosphate + trans,trans-Farnesyl diphosphate (R02003, EC 2.5.1.10). Catalysed by geranylgeranyl diphosphate synthase, type I: FOB82_00770.
Step 3: trans,trans-Farnesyl diphosphate + Isopentenyl diphosphate => Geranylgeranyl diphosphate. trans,trans-Farnesyl diphosphate + Isopentenyl diphosphate <=> Diphosphate + Geranylgeranyl diphosphate (R02061, EC 2.5.1.29). Catalysed by geranylgeranyl diphosphate synthase, type I: FOB82_00770.

[Further reactions]
* Acetyl-CoA <=> Acetoacetyl-CoA. 2 Acetyl-CoA <=> CoA + Acetoacetyl-CoA (R00238, EC 2.3.1.9). Catalysed by acetyl-CoA C-acetyltransferase: FOB82_03730, FOB82_04780, FOB82_08015.
* Geranyl diphosphate + Isopentenyl diphosphate => 2-cis,6-trans-Farnesyl diphosphate. Geranyl diphosphate + Isopentenyl diphosphate <=> 2-cis,6-trans-Farnesyl diphosphate + Diphosphate (R08528, EC 2.5.1.68). Catalysed by short-chain Z-isoprenyl diphosphate synthase: FOB82_02020.
* 1-Hydroxy-2-methyl-2-butenyl 4-diphosphate => Dimethylallyl diphosphate. Dimethylallyl diphosphate + 2 Oxidized ferredoxin + H2O <=> 1-Hydroxy-2-methyl-2-butenyl 4-diphosphate + 2 Reduced ferredoxin + 2 H+ (R08210, EC 1.17.7.4). Catalysed by 4-hydroxy-3-methylbut-2-en-1-yl diphosphate reductase: FOB82_01790.
* trans,trans-Farnesyl diphosphate => di-trans,poly-cis-Undecaprenyl diphosphate. trans,trans-Farnesyl diphosphate + 8 Isopentenyl diphosphate <=> di-trans,poly-cis-Undecaprenyl diphosphate + 8 Diphosphate (R06447, EC 2.5.1.31). Catalysed by undecaprenyl diphosphate synthase: FOB82_01370.

[Compounds on the reference map, across all species]
Pyruvate; Acetyl-CoA; D-Glyceraldehyde 3-phosphate; Isopentenyl diphosphate; Dimethylallyl diphosphate; Acetoacetyl-CoA; Geranyl diphosphate; Geranylgeranyl diphosphate; (S)-3-Hydroxy-3-methylglutaryl-CoA; (R)-Mevalonate; trans,trans-Farnesyl diphosphate; (R)-5-Phosphomevalonate; (2E,6E)-Farnesol; (R)-5-Diphosphomevalonate; all-trans-Hexaprenyl diphosphate; cis-1,4-Polyisoprene; 2-trans,6-trans-Farnesal; all-trans-Nonaprenyl diphosphate; all-trans-Octaprenyl diphosphate; all-trans-Heptaprenyl diphosphate; all-trans-Pentaprenyl diphosphate; Protein C-terminal S-farnesyl-L-cysteine; di-trans,poly-cis-Undecaprenyl diphosphate; Protein C-terminal S-farnesyl-L-cysteine methyl ester; Phytyl diphosphate; ditrans,polycis-Polyprenyl diphosphate; Polyprenol; 2-C-Methyl-D-erythritol 4-phosphate; 4-(Cytidine 5'-diphospho)-2-C-methyl-D-erythritol; 2-Phospho-4-(cytidine 5'-diphospho)-2-C-methyl-D-erythritol; 1-Deoxy-D-xylulose 5-phosphate; 2-C-Methyl-D-erythritol 2,4-cyclodiphosphate; 1-Hydroxy-2-methyl-2-butenyl 4-diphosphate; Isoprene; 2-cis,6-trans-Farnesyl diphosphate; all-trans-Decaprenyl diphosphate; trans,octacis-Decaprenyl diphosphate; Farnesylcysteine; 2-cis,6-cis-Farnesyl diphosphate; tritrans,heptacis-Undecaprenyl diphosphate; trans,polycis-Polyprenyl diphosphate; S-Farnesyl protein; trans,trans-Farnesyl phosphate; Isopentenyl phosphate; (R)-Mevalonate 3-phosphate; (R)-Mevalonate 3,5-bisphosphate; trans-Anhydromevalonate 5-phosphate

[Related pathways]
* Glycolysis / Gluconeogenesis; Ubiquinone and other terpenoid-quinone biosynthesis; Cysteine and methionine metabolism; Carotenoid biosynthesis
